MapMan bin: RNA processing > organelle machinery > RNA modification
Species: Saccharum spontaneum
Database: MapMan bin assignment (PLAZA 5.0)
Identifier: 16.11.3
Parent bin: RNA processing > organelle machinery
Child terms with annotated genes: RNA processing > organelle machinery > RNA modification > tRNA modification (8); RNA processing > organelle machinery > RNA modification > rRNA methylation (4); RNA processing > organelle machinery > RNA modification > C-to-U RNA editing (154); RNA processing > organelle machinery > RNA modification > A-to-I RNA editing (3)

RNA processing > organelle machinery > RNA modification > tRNA modification (8):
Sspon.01G0004190-1A, Sspon.01G0004190-1P, Sspon.01G0004190-2C, Sspon.01G0004190-3D, Sspon.06G0006610-1A, Sspon.06G0006610-2B, Sspon.06G0006610-3C, Sspon.06G0006610-4D

RNA processing > organelle machinery > RNA modification > rRNA methylation (4):
Sspon.04G0018760-4D Sspon.04G0018760-3C Sspon.04G0018760-1A Sspon.04G0018760-2B

RNA processing > organelle machinery > RNA modification > C-to-U RNA editing (154):
Sspon.07G0018020-2B, Sspon.06G0011710-2B, Sspon.04G0004300-2D, Sspon.03G0003890-2B, Sspon.06G0012890-3C, Sspon.03G0027070-1B, Sspon.01G0004230-1P, Sspon.06G0011700-4D, Sspon.05G0009410-1P, Sspon.01G0013670-1A, Sspon.01G0034710-3D, Sspon.03G0015680-1A, Sspon.07G0001600-4D, Sspon.06G0014610-1T, Sspon.06G0003820-2B, Sspon.03G0037970-1C, Sspon.02G0020350-2B, Sspon.05G0002720-1A, Sspon.02G0052810-1C, Sspon.06G0001810-1A, Sspon.01G0004230-2C, Sspon.02G0040920-1B, Sspon.03G0027060-2C, Sspon.05G0006870-3D, Sspon.01G0056840-2D,
Sspon.01G0034710-2C, Sspon.04G0002570-3D, Sspon.03G0016300-1A, Sspon.02G0023260-2C, Sspon.02G0020350-3C, Sspon.01G0056840-1C, Sspon.06G0011710-4D, Sspon.07G0008080-3D, Sspon.03G0002760-3D, Sspon.03G0027060-1B, Sspon.03G0045520-1D, Sspon.05G0006870-1A, Sspon.02G0027500-3C, Sspon.03G0016790-1A, Sspon.07G0001600-1A, Sspon.01G0004230-3D, Sspon.06G0011700-1P, Sspon.01G0046980-1B, Sspon.01G0048840-1P, Sspon.07G0023660-2C, Sspon.05G0023430-2D, Sspon.05G0011040-2C, Sspon.01G0015780-1A, Sspon.07G0019010-3D, Sspon.02G0014710-2C,
Sspon.01G0017520-3D, Sspon.03G0028260-1P, Sspon.05G0007110-1A, Sspon.05G0009410-2B, Sspon.03G0023080-4P, Sspon.01G0017520-2C, Sspon.05G0016210-1A, Sspon.03G0030040-1P, Sspon.07G0000420-1A, Sspon.05G0023430-1P, Sspon.02G0000120-1A, Sspon.05G0023390-1B, Sspon.03G0002760-1A, Sspon.06G0011710-1P, Sspon.01G0046980-2D, Sspon.05G0032860-1C, Sspon.04G0004300-1P, Sspon.05G0007110-2B, Sspon.05G0011040-1A, Sspon.07G0008080-1A, Sspon.03G0013220-1A, Sspon.04G0002570-2B, Sspon.08G0016880-2B, Sspon.06G0003820-1A, Sspon.01G0047790-2D,
Sspon.05G0002720-3C, Sspon.07G0000420-4D, Sspon.06G0012890-2B, Sspon.03G0038660-2D, Sspon.01G0029530-3D, Sspon.03G0016300-3D, Sspon.02G0052810-2D, Sspon.03G0011650-1A, Sspon.02G0000120-2D, Sspon.06G0011700-3C, Sspon.02G0020350-4D, Sspon.07G0001600-3C, Sspon.07G0001600-2B, Sspon.01G0047790-1B, Sspon.07G0018020-4D, Sspon.02G0018070-1A, Sspon.08G0016880-1A, Sspon.03G0038660-1C, Sspon.03G0016300-2C, Sspon.03G0016300-1P, Sspon.06G0011700-1A, Sspon.03G0003890-1A, Sspon.01G0029530-1A, Sspon.07G0008080-2C, Sspon.03G0028260-2C,
Sspon.05G0006870-2B, Sspon.02G0027500-1A, Sspon.03G0023080-3P, Sspon.06G0011710-1A, Sspon.02G0027500-2B, Sspon.05G0023390-2C, Sspon.05G0009410-3C, Sspon.03G0023080-2B, Sspon.02G0001170-1A, Sspon.02G0020350-1A, Sspon.02G0027500-4D, Sspon.02G0018070-3D, Sspon.08G0011160-4D, Sspon.06G0011700-2B, Sspon.01G0029530-2B, Sspon.07G0018020-1P, Sspon.06G0012890-4D, Sspon.03G0023080-3C, Sspon.03G0033220-1B, Sspon.03G0011650-2B, Sspon.03G0030040-1B, Sspon.07G0023660-1B, Sspon.04G0002570-1A, Sspon.05G0007110-4D, Sspon.07G0000420-3C,
Sspon.03G0015680-2C, Sspon.08G0011160-2B, Sspon.03G0023080-1A, Sspon.03G0002760-2C, Sspon.01G0034710-1B, Sspon.02G0001170-1P, Sspon.06G0003820-1P, Sspon.02G0018070-2B, Sspon.06G0012890-1A, Sspon.07G0000420-2B, Sspon.03G0030040-2C, Sspon.05G0002720-4D, Sspon.07G0018020-3C, Sspon.03G0036450-3D, Sspon.01G0048840-1B, Sspon.01G0015780-2B, Sspon.05G0023430-1B, Sspon.05G0016210-3C, Sspon.03G0011650-3C, Sspon.05G0002720-2B, Sspon.02G0037020-1B, Sspon.02G0001170-2D, Sspon.02G0023120-2C, Sspon.01G0048840-2P, Sspon.08G0027570-2D,
Sspon.06G0011710-3C, Sspon.06G0014610-1A, Sspon.06G0014610-2B, Sspon.03G0013220-2C

RNA processing > organelle machinery > RNA modification > A-to-I RNA editing (3):
Sspon.08G0026910-1C, Sspon.08G0026910-1P, Sspon.08G0026910-2D
